9685 (GEMsforTrophicLevels), a genome-scale metabolic model of Felis catus: subsystems with one or two reactions

Fatty acid desaturation (odd-chain)
- H+ + heptadecanoyl-CoA + NADPH + O2 -> (10Z)-heptadecenoyl-CoA + 2 H2O + NADP+ in the cytosol. Stearoyl Coenzyme A 9-Desaturase (EC 1.14.19.1), encoded by ENSFCAG00000026938 or ENSFCAG00000031590.
- H+ + heptadecanoyl-CoA + NADPH + O2 -> 9-heptadecenoyl-CoA + 2 H2O + NADP+ in the cytosol. Stearoyl Coenzyme A 9-Desaturase (EC 1.14.19.1), encoded by ENSFCAG00000026938 or ENSFCAG00000031590.

Beta oxidation of odd-chain fatty acids (peroxisomal)
- 10 CoA + 10 H2O + 10 NAD+ + 10 O2 + tricosanoyl-CoA -> 10 acetyl-CoA + 10 H+ + 10 H2O2 + 10 NADH + propanoyl-CoA in the peroxisome. HMR 3056, no gene assigned. PMID 16756494.

Alkaloids biosynthesis
- ecgonine <-> Pseudoecgonine in the endoplasmic reticulum. Ecgonine Isomerase, Endoplasmatic Reticulum (EC 5.1.-.-), no gene assigned. PMID 8572717.
- ATP + CoA + H+ + Pseudoecgonine -> AMP + PPi + Pseudoecgonyl Coenzyme A in the endoplasmic reticulum. Pseudoecgonine Coenzyme A Transferase, Endoplasmatic Reticulum, no gene assigned. PMID 8572717.

Vitamin C metabolism
- 2 H2O + NAD+ + D-glucurono-6,3-lactone -> 3 H+ + NADH + D-glucarate in the mitochondria. D-Glucuronolactone:NAD+ Oxidoreductase, Mitochondrial (EC 1.5.1.12), encoded by ENSFCAG00000002741 or ENSFCAG00000008767 or ENSFCAG00000022000. PMID 3779687.
- monodehydroascorbate -> dehydroascorbic acid + H+ in the cytosol. RE2898C (EC 1.1.1.188), no gene assigned. PMID 11160563.

Heme degradation
- 5 H+ + heme + 3 NADPH + 3 O2 -> biliverdin + CO + Fe2+ + 3 H2O + 3 NADP+ in the cytosol. Heme Oxygenase 1 (EC 1.14.99.3), encoded by ENSFCAG00000012401 or ENSFCAG00000040191. PMID 16356137.
- bilirubin + UDP-glucuronate <-> bilirubin-monoglucuronoside + UDP in the cytosol. UDP-Glucuronosyltransferase 1-10 Precursor, Cytosol, no gene assigned. PMID 21749716.

Urea cycle
- 2 ATP + CO2 + H2O + NH4+ -> 2 ADP + carbamoyl-phosphate + 3 H+ + Pi in the mitochondria. Carbon-Dioxide:Ammonia Ligase (ADP-Forming, Carbamate-Phosphorylating) (EC 6.3.4.16), encoded by ENSFCAG00000027460. PMID 15897806, 175068, 2893372, 3886433, 4347313, 7248316.
- 4-aminobutanal <-> 1-pyrroline + H2O in the cytosol. RE0691 (EC 2.6.1.82), no gene assigned. PMID 10047787, 7040832.

Vitamin B2 metabolism
- FAD + H2O -> AMP + 2 H+ + FMN in the extracellular. FAD Diphosphatase (EC 3.6.1.18, 3.6.1.9), encoded by ENSFCAG00000029427.
- 4 Fe2+ + 4 H+ + O2 -> 4 Fe3+ + 2 H2O in the cytosol. Ferroxidase (EC 1.16.3.1), encoded by ENSFCAG00000010883.

CoA catabolism
- H2O + CoA -> Pi + dephospho-CoA in the extracellular. Lysosomal Acid Phosphorylase (CoA), no gene assigned.

Triacylglycerol synthesis
- acylglycerone-phosphate + H+ + NADPH -> NADP+ + Lysophosphatidic Acid in the peroxisome. Acyl-DHAP Reductase (EC 1.1.1.101), no gene assigned. PMID 23026158, 15376627.

Hippurate metabolism
- ATP + CoA + benzoate -> AMP + PPi + Benzoyl Coenzyme A in the mitochondria. Benzoyl Coenzyme A Formation, no gene assigned. PMID 20849615, 23342949.
- glycine + Benzoyl Coenzyme A -> CoA + H+ + hippurate in the mitochondria. Hippurate (Benzoylglycinate) Formation, no gene assigned. PMID 20849615, 23342949.

Caffeine metabolism
- 2 H2O + O2 + 1,3,7-Trimethyluric acid <-> CO2 + H2O2 + 3,6,8-Trimethylallantoin in the cytosol. R07981 (EC 1.7.3.3), no gene assigned.